Organism: Cardamine hirsuta
Source: MapMan bin assignment (PLAZA 5.0)

Genes assigned to this bin (2):
- CARHR061780
- CARHR201870

MapMan bin: Cytoskeleton organisation > nuclear dynamics > nuclear movement > myosin-SUN-WIP adaptor (WIT)
Identifier: 20.4.2.2
Parent bin: Cytoskeleton organisation > nuclear dynamics > nuclear movement
